Hydrogen sulfide biosynthesis in Maricaulis maris MCS10

Class: Sulfur metabolism. Proteins placed by automatic annotation (unreviewed entries).

Sub-pathway: sulfite from sulfate
Step 1 of 3: sulfate adenylyltransferase (EC 2.7.7.4); adenylyl-sulfate kinase (EC 2.7.1.25). Genes: cysN (Mmar10_2450, Q0ALV1)
  sulfate + ATP + H(+) = adenosine 5'-phosphosulfate + diphosphate [RHEA:18133]
  adenosine 5'-phosphosulfate + ATP = 3'-phosphoadenylyl sulfate + ADP + H(+) [RHEA:24152]
